Selenoamino acid metabolism in Pseudomonas aeruginosa PA7
Subsystem of AGORA2 Pseudomonas aeruginosa PA7, a genome-scale metabolic model of Pseudomonas aeruginosa PA7, version 2.01. It holds 6 reactions and 13 genes.
Reactions are grouped by the subsystem they have in other AGORA2 strains.

- H2O + selenomethionine <=> 2-Oxobutanoate + Methaneselenol + Ammonium in the cytoplasm. Cystathionine Gamma-Lyase (EC 4.4.1.1), encoded by 381754.6.472.peg.
- H2O + Se-Adenosylselenohomocysteine => Adenosine + Selenohomocysteine in the cytoplasm. Se-Adenosylselenohomocysteine Hydrolase (EC 3.3.1.1), encoded by WP_003157855.1_A or PSPA7_RS17060 or PSPA7_RS06030 or WP_003157855.1_B or WP_003156731.1.
- Selenohomocysteine + L-serine => H2O + Selenocystathionine in the cytoplasm. Selanocystathionine Beta-Synthase (EC 4.2.1.22), encoded by PSPA7_RS02375 or WP_003157911.1.
- ATP + H+ + selenate => Adenylylselenate + Diphosphate in the cytoplasm. Selenate Adenylyltransferase (EC 2.7.7.4), encoded by B7D75_RS09250 [WP_003150876.1].
- ATP + H2O + Selenide => AMP + phosphate + Selenophosphate in the cytoplasm. Selenophosphate Synthase (EC 2.7.9.3), encoded by PSPA7_RS17240 or WP_003149627.1 or rhdA [WP_012077644.1].
- Selenophosphate + L-Seryl-tRNA(Sec) => H+ + phosphate + L-Selenocysteinyl-tRNA(Sec) in the cytoplasm. selenocysteine synthase (EC 2.9.1.1), encoded by WP_003156353.1.